7,8-dihydroneopterin triphosphate biosynthesis in Cutibacterium granulosum DSM 20700

Class: Cofactor biosynthesis. Proteins placed by automatic annotation (unreviewed entries).

Sub-pathway: 7,8-dihydroneopterin triphosphate from GTP
Step 1 of 1: GTP cyclohydrolase I (EC 3.5.4.16). Genes: folE (H641_05185, U1EYR2)
  GTP + H2O = 7,8-dihydroneopterin 3'-triphosphate + formate + H(+) [RHEA:17473]
